GMP biosynthesis via salvage pathway in Wohlfahrtiimonas chitiniclastica SH04

Class: Purine metabolism. Proteins placed by automatic annotation (unreviewed entries).

Sub-pathway: GMP from guanine
Step 1 of 1: hypoxanthine phosphoribosyltransferase (EC 2.4.2.8); xanthine phosphoribosyltransferase (EC 2.4.2.22). Genes: gpt (F387_00658, L8XYN7)
  IMP + diphosphate = hypoxanthine + 5-phospho-alpha-D-ribose 1-diphosphate [RHEA:17973]
  GMP + diphosphate = guanine + 5-phospho-alpha-D-ribose 1-diphosphate [RHEA:25424]
  XMP + diphosphate = xanthine + 5-phospho-alpha-D-ribose 1-diphosphate [RHEA:10800]
